Glutathione metabolism in Herminiimonas arsenicoxydans

Class: Sulfur metabolism. Proteins placed by automatic annotation (unreviewed entries).

Member: gamma-glutamyltransferase (EC 2.3.2.2); glutathione gamma-glutamate hydrolase (EC 3.4.19.13). Genes: HEAR2479 (A4G7X0)
  an N-terminal (5-L-glutamyl)-[peptide] + an alpha-amino acid = 5-L-glutamyl amino acid + an N-terminal L-alpha-aminoacyl-[peptide] [RHEA:23904]
  an S-substituted glutathione + H2O = an S-substituted L-cysteinylglycine + L-glutamate [RHEA:59468]
  glutathione + H2O = L-cysteinylglycine + L-glutamate [RHEA:28807]
Member: glutathione gamma-glutamate hydrolase (EC 3.4.19.13); gamma-glutamyltransferase (EC 2.3.2.2). Genes: HEAR2674 (A4G8F9)
  an S-substituted glutathione + H2O = an S-substituted L-cysteinylglycine + L-glutamate [RHEA:59468]
  glutathione + H2O = L-cysteinylglycine + L-glutamate [RHEA:28807]
  an N-terminal (5-L-glutamyl)-[peptide] + an alpha-amino acid = 5-L-glutamyl amino acid + an N-terminal L-alpha-aminoacyl-[peptide] [RHEA:23904]
